Chemical carcinogenesis - reactive oxygen species - Cavia porcellus (domestic guinea pig)
KEGG pathway cpoc05208
Organism: Cavia porcellus (domestic guinea pig) (Eukaryotes > Animals > Mammals > Rodents)
Genes are placed on KEGG's reference pathway by orthology. The organism may not use every step.
Class: Human Diseases > Cancer: overview

It is well established that cancer is a multi-step process which involves initiation, promotion and progression. Chemical carcinogens can alter any of these processes to induce their carcinogenic effects. In the majority of instances, chemical carcinogens, directly or after xenobiotic metabolism, induce DNA damage and act in a 'genotoxic' manner. There is, however, a group of carcinogens that induce cancer via nongenotoxic mechanisms. The biochemical modes of action for nongenotoxic carcinogens are diverse, one example of which is induction of oxidative stress. Trace metals and organic xenobiotics are typical classes of environmental pollutants with prooxidant effects. Trace metals generate reactive oxygen species (ROS) depending on their ability to lose electrons and catalyze Haber Weiss and Fenton reactions. ROS are also generated due to induction of various cytochrome P450 isoenzymes during detoxification of chemical carcinogens. Increased ROS generation often has been linked to DNA damage that can lead to mutations and may, therefore, play an important role in the initiation and progression of multistage carcinogenesis. Besides causing DNA damage, ROS further induce multiple intracellular signaling pathways, notably NF-kappa B, JNK/SAPK/p38, as well as Erk/MAPK. These signaling routes can lead to transcriptional induction of target genes that could promote proliferation or confer apoptosis resistance to exposed cells.

## Interactions and regulation (reference wiring, genes placed by orthology)
* Key: -> activation, -| inhibition, => induced expression, =| repressed expression, --- binding, -+- dissociation, ..> indirect effect, -/- lost interaction, ... state change.
* Methanearsonous acid -| Sdha group (Sdha, Sdhb, Sdhc, Sdhd); COX3 group (COX3, COX1, COX2, Cox7a2l, 100724348 [COX5A], 100735751 [COX5B], 100719269 [COX6A], 100723251 [COX6B], 100726711 [COX7C])
* Dimethylarsinous acid -| Sdha group
* Cadmium -| CYTB group (CYTB, 100719489 [UQCRFS1], 100732728 [CYC1], 100726689 [QCR1], 100717972 [QCR2], 100732718 [QCR6], 100725001 [QCR7], 100722793 [QCR8], 100714804 [QCR9], 100733352 [QCR10])
* Cadmium =| Sod1 (indirect effect)
* DDT -| Sod1 (indirect effect)
* Lead -| Sod1; Cat
* Benzo[a]pyrene -> Ahr
* Ahr => Cyp1a1; 100719054 [CYP1B1]
* 2,3,7,8-Tetrachlorodibenzodioxin -> Ahr
* 2,2',4,4'-Tetrabromodiphenyl ether => the complex of Nox4 + 100732048 [CYBA] (indirect effect)
* the complex of Nox4 + 100732048 [CYBA] -> Superoxide
* 4-(N-Nitrosomethylamino)-1-(3-pyridyl)-1-butanone => the complex of 100732048 [CYBA] + Ncf1 + Ncf2 + Nox1 (indirect effect)
* the complex of 100732048 [CYBA] + Ncf1 + Ncf2 + Nox1 -> Superoxide
* Egf -> Egfr
* Egfr -> Grb2; Pik3r1 group (Pik3r1, Pik3r2, Pik3r3, Pik3cd, Pik3cb, Pik3ca)
* Grb2 -> Sos1/Sos2
* Sos1/Sos2 -> Hras/Kras/Nras
* Hras/Kras/Nras -> Braf/Raf1/Araf; Mapk14/Mapk11/Mapk13
* Braf/Raf1/Araf -> Map2k1/Map2k2 (phosphorylation)
* Map2k1/Map2k2 -> Mapk1/Mapk3 (phosphorylation)
* Mapk1/Mapk3 -> Jun/Fos
* Mapk14/Mapk11/Mapk13 -> Jun/Fos
* Pik3r1 group -> Rac1
* Pik3r1 group -> Phosphatidylinositol-3,4,5-trisphosphate
* Rac1 -> the complex of 100732048 [CYBA] + Ncf1 + Ncf2 + Nox1
* Phosphatidylinositol-3,4,5-trisphosphate -| Pten (dephosphorylation)
* Phosphatidylinositol-3,4,5-trisphosphate -> Akt1/Akt2/Akt3; Pdpk1
* Akt1/Akt2/Akt3 -| Foxo3; Bad (phosphorylation)
* Pdpk1 -> Akt1/Akt2/Akt3 (phosphorylation)
* Hgf -> Met
* Met -> Pik3r1 group; Grb2
* Benzo[a]pyrene => the complex of 100732048 [CYBA] + Ncf1 + Ncf2 + Nox1 (indirect effect)
* Reactive oxygen species -| Pten; Ptpn1; Ptprj/Acp1/Ptpn11; Keap1
* Reactive oxygen species -> Map3k5; Chuk/Ikbkb/Ikbkg; Pld2/Pld1; Map3k14; Hif1a
* Map3k5 -> Map2k4/Map2k7; Mapk14/Mapk11/Mapk13
* Map2k4/Map2k7 -> Mapk9/Mapk10/Mapk8 (phosphorylation)
* Mapk9/Mapk10/Mapk8 -> Jun/Fos
* Ptpn1 -| Met (dephosphorylation)
* Ptprj/Acp1/Ptpn11 -| Src
* Src -> Abl1/Abl2
* Src -> Prkcd (phosphorylation)
* Prkcd -> Prkd3/Prkd2/Prkd1 (phosphorylation)
* Prkd3/Prkd2/Prkd1 -> Chuk/Ikbkb/Ikbkg
* Chuk/Ikbkb/Ikbkg phosphorylates Nfkbia
* Abl1/Abl2 -> Prkd3/Prkd2/Prkd1 (phosphorylation)
* Map3k14 -> Rela/Nfkb1
* Pld2/Pld1 -> Prkd3/Prkd2/Prkd1
* Keap1 -| Nfe2l2
* Nfe2l2 => Nqo1; Hmox1; Akr1a1 group (Akr1a1, 100722094 [AKR1C1], 100724342 [AKR1C1], 100724620 [AKR1C1], 100727454 [AKR1C3])
* the complex of Hif1a + Arnt => Vegfa

## Genes
* Akr1a1 (100735047): alcohol dehydrogenase [NADP(+)] [K00002; EC 1.1.1.2]
* 100723593: carbonyl reductase [NADPH] 1-like [K00079; EC 1.1.1.184, 1.1.1.189, 1.1.1.197]
* 100723873: carbonyl reductase [NADPH] 1 [K00079; EC 1.1.1.184, 1.1.1.189, 1.1.1.197]
* 100722094: aldo-keto reductase family 1 member C1 homolog [K00212; EC 1.1.1.149, 1.1.1.357, 1.3.1.20]
* 100724342: prostaglandin-E(2) 9-reductase-like isoform X1 [K00212; EC 1.1.1.149, 1.1.1.357, 1.3.1.20]
* 100724620: aldo-keto reductase family 1 member C1 homolog [K00212; EC 1.1.1.149, 1.1.1.357, 1.3.1.20]
* Sdha (100735509): succinate dehydrogenase [ubiquinone] flavoprotein subunit, mitochondrial [K00234; EC 1.3.5.1]
* Sdhb (100728812): succinate dehydrogenase [ubiquinone] iron-sulfur subunit, mitochondrial [K00235; EC 1.3.5.1]
* Sdhc (100728963): succinate dehydrogenase (ubiquinone) cytochrome b560 subunit [K00236]
* Sdhd (100734731): succinate dehydrogenase (ubiquinone) membrane anchor subunit [K00237]
* Nqo1 (100135582): NAD(P)H dehydrogenase [quinone] 1 [K00355; EC 1.6.5.2]
* 100719489: cytochrome b-c1 complex subunit Rieske, mitochondrial [K00411; EC 7.1.1.8]
* CYTB (808640): ubiquinol-cytochrome c reductase cytochrome b subunit [K00412]
* 100732728: ubiquinol-cytochrome c reductase cytochrome c1 subunit [K00413]
* 100726689: cytochrome b-c1 complex subunit 1, mitochondrial [K00414]
* 100717972: cytochrome b-c1 complex subunit 2, mitochondrial [K00415]
* 100732718: ubiquinol-cytochrome c reductase subunit 6 [K00416]
* 100725001: ubiquinol-cytochrome c reductase subunit 7 [K00417]
* 100722793: ubiquinol-cytochrome c reductase subunit 8 [K00418]
* 100714804: ubiquinol-cytochrome c reductase subunit 9 [K00419]
* 100733352: ubiquinol-cytochrome c reductase subunit 10 [K00420]
* Hmox1 (100715748): heme oxygenase 1 isoform X2 [K00510; EC 1.14.14.18]
* Gstm2 (100379537): glutathione S-transferase Mu 2 [K00799; EC 2.5.1.18]
* 100379542: glutathione S-transferase A [K00799; EC 2.5.1.18]
* 100713029: glutathione S-transferase A [K00799; EC 2.5.1.18]
* 100714931: glutathione S-transferase A2 [K00799; EC 2.5.1.18]
* 100715394: glutathione S-transferase A-like [K00799; EC 2.5.1.18]
* 100715674: glutathione S-transferase A-like [K00799; EC 2.5.1.18]
* 100717041: glutathione S-transferase theta-2 [K00799; EC 2.5.1.18]
* 100717315: glutathione S-transferase theta-1 isoform X1 [K00799; EC 2.5.1.18]
* 100717598: glutathione S-transferase theta-3-like [K00799; EC 2.5.1.18]
* 100720364: glutathione S-transferase omega-2 [K00799; EC 2.5.1.18]
* Gsto1 (100720637): glutathione S-transferase omega-1 [K00799; EC 2.5.1.18]
* 100722580: glutathione S-transferase theta-4 [K00799; EC 2.5.1.18]
* Mgst2 (100730296): microsomal glutathione S-transferase 2 [K00799; EC 2.5.1.18]
* Gstm4 (100731426): glutathione S-transferase Mu 1 [K00799; EC 2.5.1.18]
* 100731896: glutathione S-transferase B [K00799; EC 2.5.1.18]
* Mgst3 (100732012): microsomal glutathione S-transferase 3 [K00799; EC 2.5.1.18]
* 100732167: glutathione S-transferase Mu 2 [K00799; EC 2.5.1.18]
* Gsta4 (100732190): glutathione S-transferase A4 isoform X2 [K00799; EC 2.5.1.18]
* Gstm3 (100732625): glutathione S-transferase Mu 3 [K00799; EC 2.5.1.18]
* Mgst1 (100736210): microsomal glutathione S-transferase 1 [K00799; EC 2.5.1.18]
* Pik3cd (100720622): phosphatidylinositol 4,5-bisphosphate 3-kinase catalytic subunit delta isoform isoform X1 [K00922; EC 2.7.1.153]
* Pik3cb (100727986): phosphatidylinositol 4,5-bisphosphate 3-kinase catalytic subunit beta isoform [K00922; EC 2.7.1.153]
* Pik3ca (100735084): LOW QUALITY PROTEIN: phosphatidylinositol 4,5-bisphosphate 3-kinase catalytic subunit alpha isoform [K00922; EC 2.7.1.153]
* Pten (100723659): phosphatidylinositol 3,4,5-trisphosphate 3-phosphatase and dual-specificity protein phosphatase PTEN [K01110; EC 3.1.3.16, 3.1.3.48, 3.1.3.67]
* Pld2 (100721224): phospholipase D2 isoform X1 [K01115; EC 3.1.4.4]
* Pld1 (100734216): LOW QUALITY PROTEIN: phospholipase D1 [K01115; EC 3.1.4.4]
* Ephx1 (100721931): epoxide hydrolase 1 [K01253; EC 3.3.2.9]
* ATP8 (808629): F-type H+-transporting ATPase subunit 8 [K02125]
* ATP6 (808630): F-type H+-transporting ATPase subunit a [K02126]
* Atp5pb (100713328): F-type H+-transporting ATPase subunit b [K02127]
* Atp5mc1 (100714562): F-type H+-transporting ATPase subunit c [K02128]
* Atp5mc2 (100725408): F-type H+-transporting ATPase subunit c [K02128]
* Atp5mc3 (100726066): F-type H+-transporting ATPase subunit c [K02128]
* Atp5pf (100715872): F-type H+-transporting ATPase subunit 6 [K02131]
* Atp5f1a (100729830): F-type H+-transporting ATPase subunit alpha [K02132]
* Atp5f1b (100718614): ATP synthase subunit beta, mitochondrial [K02133; EC 7.1.2.2]
* Atp5f1d (100731138): F-type H+-transporting ATPase subunit delta [K02134]
* Atp5f1e (100733276): F-type H+-transporting ATPase subunit epsilon [K02135]
* Atp5f1c (100712939): F-type H+-transporting ATPase subunit gamma [K02136]
* Atp5po (100726068): F-type H+-transporting ATPase subunit O [K02137]
* Atp5pd (100726169): F-type H+-transporting ATPase subunit d [K02138]
* Bad (100734151): bcl2-associated agonist of cell death isoform X2 [K02158]
* COX1 (808634): cytochrome c oxidase subunit I [K02256; EC 7.1.1.9]
* COX2 (808635): cytochrome c oxidase subunit 2 [K02261]
* COX3 (808628): cytochrome c oxidase subunit 3 [K02262]
* 100724348: cytochrome c oxidase subunit 5a [K02264]
* 100735751: cytochrome c oxidase subunit 5b [K02265]
* 100719269: cytochrome c oxidase subunit 6A2, mitochondrial [K02266]
* 100723251: cytochrome c oxidase subunit 6b [K02267]
* Cox7a2l (100717948): cytochrome c oxidase subunit 7A-related protein, mitochondrial [K02270]
* 100726711: cytochrome c oxidase subunit 7c [K02272]
* Nfkb1 (100730075): nuclear factor NF-kappa-B p105 subunit isoform X1 [K02580]
* Pik3r1 (100730242): LOW QUALITY PROTEIN: phosphatidylinositol 3-kinase regulatory subunit alpha [K02649]
* Pik3r2 (100734044): phosphatidylinositol 3-kinase regulatory subunit beta [K02649]
* Pik3r3 (100734206): phosphatidylinositol 3-kinase regulatory subunit gamma isoform X1 [K02649]
* Hras (100735038): GTPase HRas isoform X1 [K02833]
* Sos1 (100721165): LOW QUALITY PROTEIN: son of sevenless homolog 1 [K03099]
* Sos2 (100726398): son of sevenless homolog 2 [K03099]
* Cat (100135492): catalase [K03781; EC 1.11.1.6]
* ND1 (808631): NADH dehydrogenase subunit 1 [K03878; EC 7.1.1.2]
* ND2 (808632): NADH dehydrogenase subunit 2 [K03879; EC 7.1.1.2]
* ND3 (808639): NADH dehydrogenase subunit 3 [K03880; EC 7.1.1.2]
* ND4 (808636): NADH dehydrogenase subunit 4 [K03881; EC 7.1.1.2]
* ND4L (808638): NADH dehydrogenase subunit 4L [K03882; EC 7.1.1.2]
* ND5 (808633): NADH dehydrogenase subunit 5 [K03883; EC 7.1.1.2]
* ND6 (808637): NADH dehydrogenase subunit 6 [K03884; EC 7.1.1.2]
* Ndufs1 (100726311): NADH-ubiquinone oxidoreductase 75 kDa subunit, mitochondrial [K03934; EC 7.1.1.2]
* Ndufs2 (100713270): NADH dehydrogenase [ubiquinone] iron-sulfur protein 2, mitochondrial [K03935; EC 7.1.1.2]
* Ndufs3 (100730807): NADH dehydrogenase [ubiquinone] iron-sulfur protein 3, mitochondrial [K03936; EC 7.1.1.2]
* 100724005: NADH dehydrogenase (ubiquinone) Fe-S protein 4 [K03937]
* Ndufs4 (100727312): NADH dehydrogenase (ubiquinone) Fe-S protein 4 [K03937]
* Ndufs5 (100716506): NADH dehydrogenase (ubiquinone) Fe-S protein 5 [K03938]
* Ndufs6 (100714622): NADH dehydrogenase (ubiquinone) Fe-S protein 6 [K03939]
* Ndufs7 (100731963): NADH dehydrogenase [ubiquinone] iron-sulfur protein 7, mitochondrial [K03940; EC 7.1.1.2]
* Ndufs8 (100727207): NADH dehydrogenase [ubiquinone] iron-sulfur protein 8, mitochondrial [K03941; EC 7.1.1.2]
* Ndufv1 (100725831): NADH dehydrogenase [ubiquinone] flavoprotein 1, mitochondrial [K03942; EC 7.1.1.2]
* Ndufv2 (100719197): NADH dehydrogenase [ubiquinone] flavoprotein 2, mitochondrial [K03943; EC 7.1.1.2]
* Ndufv3 (100734603): NADH dehydrogenase (ubiquinone) flavoprotein 3 [K03944]
* Ndufa1 (100715717): NADH dehydrogenase (ubiquinone) 1 alpha subcomplex subunit 1 [K03945]
* Ndufa2 (100725776): NADH dehydrogenase (ubiquinone) 1 alpha subcomplex subunit 2 [K03946]
* Ndufa3 (100713076): NADH dehydrogenase (ubiquinone) 1 alpha subcomplex subunit 3 [K03947]
* Coxfa4 (100715622): NADH dehydrogenase (ubiquinone) 1 alpha subcomplex subunit 4 [K03948]
* Coxfa4l2 (100725678): NADH dehydrogenase (ubiquinone) 1 alpha subcomplex subunit 4 [K03948]
* Ndufa5 (100723200): NADH dehydrogenase (ubiquinone) 1 alpha subcomplex subunit 5 [K03949]
* Ndufa6 (100714209): NADH dehydrogenase (ubiquinone) 1 alpha subcomplex subunit 6 [K03950]
* Ndufa7 (100732884): NADH dehydrogenase (ubiquinone) 1 alpha subcomplex subunit 7 [K03951]
* Ndufa8 (100719139): NADH dehydrogenase (ubiquinone) 1 alpha subcomplex subunit 8 [K03952]
* Ndufa9 (100731702): NADH dehydrogenase (ubiquinone) 1 alpha subcomplex subunit 9 [K03953]
* Ndufa10 (100727327): NADH dehydrogenase (ubiquinone) 1 alpha subcomplex subunit 10 [K03954]
* Ndufab1 (100721191): NADH dehydrogenase (ubiquinone) 1 alpha/beta subcomplex 1, acyl-carrier protein [K03955]
* Ndufa11 (100719267): NADH dehydrogenase (ubiquinone) 1 alpha subcomplex subunit 11 [K03956]
* Ndufb1 (101789289): NADH dehydrogenase (ubiquinone) 1 beta subcomplex subunit 1 [K03957]
* Ndufb2 (100718422): NADH dehydrogenase (ubiquinone) 1 beta subcomplex subunit 2 [K03958]
* Ndufb3 (100718558): NADH dehydrogenase (ubiquinone) 1 beta subcomplex subunit 3 [K03959]
* Ndufb4 (100715407): NADH dehydrogenase (ubiquinone) 1 beta subcomplex subunit 4 [K03960]
* Ndufb5 (100725644): NADH dehydrogenase (ubiquinone) 1 beta subcomplex subunit 5 [K03961]
* Ndufb6 (100721065): NADH dehydrogenase (ubiquinone) 1 beta subcomplex subunit 6 [K03962]
* Ndufb7 (100720197): NADH dehydrogenase (ubiquinone) 1 beta subcomplex subunit 7 [K03963]
* Ndufb8 (100715064): NADH dehydrogenase (ubiquinone) 1 beta subcomplex subunit 8 [K03964]
* Ndufb9 (100725373): NADH dehydrogenase (ubiquinone) 1 beta subcomplex subunit 9 [K03965]
* Ndufb10 (100731236): NADH dehydrogenase (ubiquinone) 1 beta subcomplex subunit 10 [K03966]
* Ndufc1 (100715632): NADH dehydrogenase (ubiquinone) 1 subunit C1 [K03967]
* Ndufc2 (100735918): NADH dehydrogenase (ubiquinone) 1 subunit C2 [K03968]
* 100727454: aldo-keto reductase family 1 member C23-like protein [K04119; EC 1.1.1.51, 1.1.1.188, 1.1.1.213, 1.1.1.357]
* Egf (100714471): pro-epidermal growth factor isoform X1 [K04357]
* Egfr (100725363): epidermal growth factor receptor [K04361; EC 2.7.10.1]
* Grb2 (100715453): growth factor receptor-bound protein 2 [K04364]
* Braf (100717765): LOW QUALITY PROTEIN: serine/threonine-protein kinase B-raf [K04365; EC 2.7.11.1]
* Raf1 (100720110): RAF proto-oncogene serine/threonine-protein kinase isoform X2 [K04366; EC 2.7.11.1]
* Map2k1 (100712888): dual specificity mitogen-activated protein kinase kinase 1 isoform X2 [K04368; EC 2.7.12.2]
* Map2k2 (100728923): dual specificity mitogen-activated protein kinase kinase 2 [K04369; EC 2.7.12.2]
* Mapk1 (100715180): mitogen-activated protein kinase 1 [K04371; EC 2.7.11.24]
* Mapk3 (100725692): mitogen-activated protein kinase 3 [K04371; EC 2.7.11.24]
* Fos (100713572): proto-oncogene c-Fos [K04379]
* Rac1 (100727219): ras-related C3 botulinum toxin substrate 1 isoform X2 [K04392]
* Map3k5 (100722979): LOW QUALITY PROTEIN: mitogen-activated protein kinase kinase kinase 5 [K04426; EC 2.7.11.25]
* Map2k4 (100733674): dual specificity mitogen-activated protein kinase kinase 4 [K04430; EC 2.7.12.2]
* Map2k7 (100731057): dual specificity mitogen-activated protein kinase kinase 7 isoform X2 [K04431; EC 2.7.12.2]
* Mapk9 (100714249): mitogen-activated protein kinase 9 isoform X2 [K04440; EC 2.7.11.24]
* Mapk10 (100718766): mitogen-activated protein kinase 10 [K04440; EC 2.7.11.24]
* Mapk8 (100722333): mitogen-activated protein kinase 8 isoform X2 [K04440; EC 2.7.11.24]
* Mapk14 (100723285): mitogen-activated protein kinase 14 isoform X2 [K04441; EC 2.7.11.24]
* Mapk11 (100724974): mitogen-activated protein kinase 11 isoform X1 [K04441; EC 2.7.11.24]
* Mapk13 (100729280): mitogen-activated protein kinase 13 [K04441; EC 2.7.11.24]
* Jun (100728775): LOW QUALITY PROTEIN: transcription factor AP-1 [K04448]
* Akt1 (100714724): RAC-alpha serine/threonine-protein kinase [K04456; EC 2.7.11.1]
* Akt2 (100719925): RAC-beta serine/threonine-protein kinase [K04456; EC 2.7.11.1]
* Akt3 (100724315): LOW QUALITY PROTEIN: RAC-gamma serine/threonine-protein kinase [K04456; EC 2.7.11.1]
* Map3k14 (100719582): mitogen-activated protein kinase kinase kinase 14 [K04466; EC 2.7.11.25]
* Chuk (100726357): inhibitor of nuclear factor kappa-B kinase subunit alpha isoform X1 [K04467; EC 2.7.11.10]
* Sod2 (100135623): superoxide dismutase [Mn], mitochondrial [K04564; EC 1.15.1.1]
* Sod1 (100135622): superoxide dismutase [Cu-Zn] [K04565; EC 1.15.1.1]
* Nfkbia (100723189): NF-kappa-B inhibitor alpha [K04734]
* Rela (100724366): transcription factor p65 isoform X1 [K04735]
* Met (100718790): hepatocyte growth factor receptor [K05099; EC 2.7.10.1]
* Vegfa (100713483): vascular endothelial growth factor A isoform X2 [K05448]
* Hgf (100730730): hepatocyte growth factor isoform X1 [K05460]
* Nfe2l2 (100734862): nuclear factor erythroid 2-related factor 2 isoform X1 [K05638]
* Ptpn1 (100730699): tyrosine-protein phosphatase non-receptor type 1 isoform X1 [K05696; EC 3.1.3.48]
* Ptprj (100729887): receptor-type tyrosine-protein phosphatase eta [K05698; EC 3.1.3.48]
* Src (100728509): proto-oncogene tyrosine-protein kinase Src [K05704; EC 2.7.10.2]
* Vdac1 (100723897): voltage-dependent anion-selective channel protein 1 [K05862]
* Slc25a31 (100722295): ADP/ATP translocase 4 [K05863]
* Slc25a5 (100722530): ADP/ATP translocase 2 [K05863]
* Slc25a4 (100728327): ADP/ATP translocase 1 [K05863]
* Prkcd (100726624): protein kinase C delta type [K06068; EC 2.7.11.13]
* Prkd3 (100712662): serine/threonine-protein kinase D3 isoform X2 [K06070; EC 2.7.11.13]
* Prkd2 (100717067): serine/threonine-protein kinase D2 [K06070; EC 2.7.11.13]
* Prkd1 (100722138): LOW QUALITY PROTEIN: serine/threonine-protein kinase D1 [K06070; EC 2.7.11.13]
* Pdpk1 (100735138): 3-phosphoinositide-dependent protein kinase 1 [K06276; EC 2.7.11.1]
* Abl1 (100720976): tyrosine-protein kinase ABL1 isoform X1 [K06619; EC 2.7.10.2]
* Ikbkb (100724538): inhibitor of nuclear factor kappa-B kinase subunit beta isoform X1 [K07209; EC 2.7.11.10]
* Ikbkg (100722308): NF-kappa-B essential modulator isoform X1 [K07210]
* Ptpn11 (100732797): LOW QUALITY PROTEIN: tyrosine-protein phosphatase non-receptor type 11 [K07293; EC 3.1.3.48]
* Cyp1a1 (100135512): cytochrome P450 1A1 [K07408; EC 1.14.14.1]
* Cyp1a2 (100135513): cytochrome P450 1A2 [K07409; EC 1.14.14.1]
* 100719054: cytochrome P450 1B1 [K07410; EC 1.14.14.1]
* 100727914: cytochrome P450 family 2 subfamily E1 [K07415; EC 1.14.14.-]
* 100717701: cytochrome P450 2F2 [K07416; EC 1.14.14.1]
* Kras (100716262): GTPase KRas isoform X3 [K07827]
* Nras (100135584): GTPase NRas [K07828]
* Nox1 (100735465): NADPH oxidase 1 isoform X2 [K08008]
* 100732048: cytochrome b-245 light chain isoform X1 [K08009]
* Ncf2 (100733153): neutrophil cytosol factor 2 [K08010]
* Ncf1 (100726055): neutrophil cytosol factor 1 isoform X1 [K08011]
* Hif1a (100713113): hypoxia-inducible factor 1-alpha isoform X2 [K08268]
* Ephx2 (100734490): bifunctional epoxide hydrolase 2 isoform X1 [K08726; EC 3.3.2.10, 3.1.3.76]
* Araf (100727629): serine/threonine-protein kinase A-Raf [K08845; EC 2.7.11.1]
* Abl2 (100714234): Abelson tyrosine-protein kinase 2 isoform X6 [K08887; EC 2.7.10.2]
* Ahr (100192396): aryl hydrocarbon receptor [K09093]
* Arnt (100379223): aryl hydrocarbon receptor nuclear translocator [K09097]
* Foxo3 (100713179): LOW QUALITY PROTEIN: forkhead box protein O3 [K09408]
* Ppif (100725941): peptidyl-prolyl cis-trans isomerase F, mitochondrial [K09565; EC 5.2.1.8]
* Keap1 (100713871): kelch-like ECH-associated protein 1 [K10456]
* Ndufb11 (100725799): NADH dehydrogenase (ubiquinone) 1 beta subcomplex subunit 11 [K11351]
* Ndufa12 (100730492): NADH dehydrogenase (ubiquinone) 1 alpha subcomplex subunit 12 [K11352]
* Ndufa13 (100719394): NADH dehydrogenase (ubiquinone) 1 alpha subcomplex subunit 13 [K11353]
* Lpo (100719863): lactoperoxidase [K12550; EC 1.11.1.7]
* Acp1 (100728674): low molecular weight phosphotyrosine protein phosphatase isoform X1 [K14394; EC 3.1.3.2, 3.1.3.48]
* Slc26a1 (101787227): sulfate anion transporter 1 [K14700]
* Slc26a2 (100725509): sulfate transporter [K14701]
* Slc26a6 (100689283): solute carrier family 26 member 6 [K14704]
* Slc26a9 (100717762): solute carrier family 26 member 9 [K14706]
* Vdac2 (100723838): voltage-dependent anion-selective channel protein 2 [K15040]
* Vdac3 (100728777): voltage-dependent anion-selective channel protein 3 isoform X2 [K15041]
* Nox4 (100727664): NADPH oxidase 4 [K21423; EC 1.6.3.-]
* Ephx3 (100732055): LOW QUALITY PROTEIN: epoxide hydrolase 3 [K22368; EC 3.3.2.10]
* Ephx4 (100716598): epoxide hydrolase 4 [K22369; EC 3.3.-.-]
